LOC103847129 targets
Brassica rapa, PlantRegMap

Genes with the motif in their promoter (1543):
LOC103873277, LOC103841592, LOC103829906, LOC103832859, LOC103844942, LOC103845908, LOC103847407, LOC103834051, LOC103870852, LOC103844090, LOC103870534, LOC103848063, LOC103844983, LOC103866649, LOC103841152, LOC103832991, LOC103827981, LOC103846020, LOC103856646, LOC103831331, LOC103863382, LOC103838836, LOC103851675, LOC103846721, LOC103859125,
LOC103833256, LOC103839232, LOC103862185, LOC103853205, LOC103872850, LOC103874914, LOC103866876, LOC103853726, LOC103834105, LOC103833071, LOC103832500, LOC103870125, LOC103865527, LOC103864291, LOC103864328, LOC103839231, LOC103862513, LOC103866235, LOC103833507, LOC103861534, LOC103831007, LOC103873813, LOC103841161, LOC103848030, LOC103828820,
LOC103858056, LOC103844327, LOC103859581, LOC103842666, LOC103855889, LOC103842597, LOC103860555, LOC103841918, LOC103833288, LOC103853098, LOC103842620, LOC103848869, LOC103858881, LOC103834053, LOC103863639, LOC103846425, LOC103867904, LOC103861864, LOC103835680, LOC103829606, LOC103834828, LOC103867140, LOC103843107, LOC103851877, LOC103854663,
LOC103862496, LOC103851319, LOC103829758, LOC103869896, LOC103844233, LOC103849469, TRNAL-AAG, LOC103852564, LOC103852995, LOC103860937, LOC103839202, LOC103835866, LOC103827860, LOC103829500, LOC103835827, LOC103845234, LOC103863951, LOC103844164, LOC103863494, LOC103858396, LOC103865317, LOC103842296, LOC103852219, LOC103853516, LOC103830602,
LOC103866973, LOC103866093, LOC103872601, LOC103850543, LOC103871841, LOC103849618, LOC103855477, LOC103828157, LOC103836082, LOC103839484, LOC103851349, LOC103855672, LOC103866149, LOC103866380, LOC103830845, LOC103840773, LOC103867683, LOC103845870, LOC103840718, LOC103874409, LOC103872001, LOC103856385, LOC103841690, LOC103833886, LOC103853806,
LOC103829161, LOC103841262, LOC103845518, LOC103860939, LOC103861082, LOC103873529, LOC103845104, LOC103847431, LOC103836575, LOC103833397, LOC103838862, LOC103851535, LOC103859435, LOC103873195, LOC103871123, LOC103855884, LOC103830819, LOC103865352, LOC103869847, LOC103851490, LOC103869745, LOC103872768, LOC103842039, LOC103870783, LOC103846790,
LOC103851903, LOC103856215, LOC103830439, LOC103869355, LOC103828784, LOC103835836, LOC103855915, LOC103853341, LOC103833735, LOC103832179, LOC103848644, LOC103844993, LOC103860706, LOC103845312, LOC103869648, LOC103843036, LOC103841890, LOC103851092, LOC103831530, LOC103855899, LOC103866903, LOC103827977, LOC103833651, LOC103868011, LOC103872701,
LOC103828537, LOC103839279, LOC103870633, LOC103832634, LOC103856681, LOC103863020, LOC103831594, LOC103852746, LOC103831346, LOC103857901, LOC103835834, LOC103846601, LOC103867684, LOC103858709, LOC103843427, LOC103838074, LOC103866427, LOC103830076, LOC103842502, LOC103869710, LOC103840702, LOC103839707, LOC103862171, LOC103839955, LOC103864290,
LOC103855253, LOC103856894, LOC103836675, LOC103863107, LOC103865722, LOC103847404, LOC103873071, LOC103832304, LOC103829527, LOC103863580, LOC103871242, LOC103860643, LOC103854532, LOC103873745, LOC103841722, LOC103851560, LOC103869425, LOC103865723, LOC103869919, LOC103841225, LOC103841129, LOC103860779, LOC103843723, LOC103838518, LOC103855561,
LOC103858160, LOC103845560, LOC103866477, LOC103857258, LOC103870005, LOC103828669, LOC103843424, LOC103837558, LOC103875267, LOC103874200, LOC103864580, LOC103845539, LOC103829229, LOC103865687, LOC103827717, LOC103827806, LOC103851145, LOC103865774, LOC103839362, LOC103831454, LOC103840575, LOC103873999, LOC103832270, LOC103839166, LOC103861077,
LOC103840323, LOC103853875, LOC103861600, LOC103828821, LOC103862463, LOC103830254, LOC103830598, LOC103851310, LOC103836888, LOC103841974, LOC103857365, LOC103832182, LOC103873738, LOC103841017, LOC103832327, LOC103869445, LOC103830340, LOC103857018, LOC103853629, LOC103853247, LOC103829651, LOC103859107, LOC103841596, LOC103873774, LOC103858746,
LOC103868405, LOC103868913, LOC103863625, LOC103838501, LOC103830044, LOC103843919, LOC103839226, LOC103856779, LOC103865427, LOC103855742, LOC103833792, LOC103833351, LOC103870351, LOC103858988, LOC103836710, LOC103851944, LOC103846586, LOC103842652, LOC103860286, LOC103834722, LOC103847181, TRNAP-UGG, LOC103848948, LOC103866930, LOC103832575,
LOC103842339, LOC103833763, LOC103841148, LOC103836812, LOC103847911, LOC103837416, LOC103847283, LOC103830247, LOC103843743, LOC103862695, LOC103874820, LOC103844030, LOC103834093, LOC103852452, LOC103845591, LOC103870907, LOC103861555, LOC103870908, LOC103842844, LOC103874584, LOC103827597, LOC103844673, LOC103872389, LOC103853505, LOC103874953,
LOC103835626, LOC103857467, LOC103853742, LOC103873522, LOC103829526, LOC103865348, LOC103857884, LOC103868192, LOC103838995, LOC103833547, LOC103873196, LOC103830769, LOC103867021, LOC103846936, LOC103853168, LOC103841077, LOC103867133, LOC103875135, LOC103837422, LOC103846307, LOC103831885, LOC103848571, LOC103866306, LOC103839921, LOC103837906,
LOC103828912, LOC103853143, LOC103874745, LOC103846948, LOC103848924, LOC103851039, LOC103837952, LOC103868693, LOC103873192, LOC103833160, LOC103866047, LOC103852850, LOC103867051, LOC103869615, LOC103845270, LOC103831311, LOC103844493, LOC103862121, LOC103833756, LOC103841516, LOC103834568, LOC103858392, LOC103861757, LOC103834112, LOC103847070,
LOC103831977, LOC103842118, LOC103874121, LOC103835165, LOC103837069, LOC103836011, LOC103830979, LOC103869429, LOC103835624, LOC103847430, LOC103843109, LOC103845975, LOC103874351, LOC103856895, LOC103851796, LOC103870518, LOC103874798, LOC103870092, LOC103848642, LOC103853087, LOC103869579, LOC103869382, LOC103846070, LOC103829247, LOC103854252,
LOC103866844, LOC103854359, LOC103844871, LOC103857798, LOC103863384, LOC103858135, LOC103845093, LOC103838138, LOC103852757, LOC103828044, LOC103859373, LOC103836618, LOC103865968, LOC103828057, LOC103840508, LOC103833649, LOC103836823, LOC103873303, LOC103830573, LOC103834372, LOC103870153, LOC103862672, LOC103829741, LOC103855888, LOC103846655,
LOC103862093, LOC103830904, LOC103856479, LOC103856964, LOC103848623, LOC103828981, LOC103849295, LOC103871688, LOC103839776, LOC103870036, LOC103832052, LOC103834188, LOC103855813, LOC103841640, LOC103844989, LOC103830946, LOC103874528, LOC103832907, LOC103839909, LOC103862348, LOC103841159, LOC103861358, LOC103846849, LOC103846354, LOC103863118,
LOC103857165, LOC103865987, LOC103838804, LOC103861055, LOC103848656, LOC103869890, LOC103828902, LOC103827520, LOC103830875, LOC103845461, LOC103835326, LOC103860396, LOC103870817, LOC103839129, LOC103853547, LOC103863552, LOC103855498, LOC103875352, LOC103862189, LOC103870094, LOC103873613, LOC103866920, LOC103871496, LOC103867135, LOC103860321,
LOC103855944, LOC103850308, LOC103853330, LOC103869372, LOC103837820, LOC103831829, LOC103854391, LOC103846649, LOC103847655, LOC103869411, LOC103862766, LOC103828800, LOC103845378, LOC103865153, LOC103835621, LOC103874412, LOC103834635, LOC103835669, LOC103873104, LOC103863393, LOC103836089, LOC103848169, LOC103832161, LOC103837046, LOC103852555,
LOC103862733, LOC103836215, TRNAE-CUC, LOC103829778, LOC103828088, LOC103836560, LOC103871462, LOC103866360, LOC103849638, LOC103871884, LOC103858752, LOC103832549, LOC103851763, LOC103865701, LOC103833766, LOC103868498, LOC103874630, LOC103854341, LOC103843020, LOC103846809, LOC103831784, LOC103828522, LOC103872727, LOC103861355, LOC103852849,
TRNAL-UAG, LOC103831102, LOC103830223, LOC103872828, LOC103835301, LOC103869026, LOC103872602, LOC103861617, LOC103863654, LOC103839903, LOC103844748, LOC103846768, LOC103841891, LOC103873815, LOC103861831, LOC103865105, LOC103841744, LOC103836387, LOC103843710, LOC103858699, LOC103867144, LOC103868501, LOC103874364, LOC103867142, LOC103854986,
LOC103862044, LOC103858219, LOC103846614, LOC103855586, LOC103872692, LOC103862930, LOC103842383, LOC103865096, LOC103841417, LOC103865267, LOC103873295, LOC103849252, LOC103874605, LOC103855435, LOC103845434, LOC103843866, LOC103856273, LOC103832639, LOC103844390, LOC103834734, LOC103838829, LOC103843387, LOC103872128, LOC103848747, LOC103839532,
LOC103842380, LOC103863798, LOC103874818, LOC103836429, LOC103840378, LOC103871578, LOC103847037, LOC103848941, LOC103862245, LOC103827889, LOC103872361, LOC103863413, LOC103850341, LOC103854109, LOC103841296, LOC103862983, LOC103832901, LOC103869861, LOC103841127, LOC103870257, LOC103845137, LOC103869403, LOC103843910, LOC103871143, LOC103855100,
LOC103864270, LOC103835224, LOC103874985, LOC103848421, LOC103865464, LOC103859430, LOC103861643, LOC103870039, LOC103832547, LOC103873105, LOC103860115, LOC103848673, LOC103835868, LOC103831210, LOC103867094, LOC103863091, LOC103857518, LOC103850107, LOC103849227, LOC103845768, LOC103832077, LOC103837249, LOC103861000, LOC103868729, LOC103849889,
LOC103829512, LOC103870624, LOC103871125, LOC103874203, LOC103855651, LOC103831163, LOC103859840, LOC103860309, LOC103871009, LOC103848786, LOC103843394, LOC103831640, LOC103859987, LOC103828106, LOC103843885, LOC103863708, LOC103844721, LOC103856740, LOC103835595, LOC103874335, LOC103869595, LOC103831592, LOC103865897, LOC103855351, LOC103867056,
LOC103846906, LOC103854382, LOC103874760, LOC103846458, LOC103851631, LOC103828767, LOC103868013, LOC103856918, LOC103870973, LOC103830193, LOC103838178, LOC103836949, LOC103855649, LOC103867569, LOC103833348, LOC103866910, LOC103858684, LOC103871365, LOC103858473, LOC103855151, LOC103860667, LOC103838951, LOC103873274, LOC103839103, LOC103855634,
LOC103854206, LOC103842257, LOC103851987, LOC103868699, LOC103832434, LOC103873566, LOC103840411, LOC103860918, LOC103866176, LOC103856861, LOC103867703, LOC103837198, LOC103837881, LOC103838232, LOC103870373, LOC103848020, LOC103857774, LOC103844849, LOC103861001, LOC103834204, LOC103861816, LOC103831450, LOC103834753, LOC103856349, LOC103868932,
LOC103840150, LOC103870012, LOC103833424, LOC103837653, LOC103861346, LOC103842931, LOC103849438, LOC103854654, LOC103873477, LOC103857074, LOC103858164, LOC103867442, LOC103869894, LOC103827906, LOC103856813, LOC103855988, LOC103857465, LOC103829423, LOC103866673, LOC103847142, LOC103852042, LOC103852053, LOC103855723, LOC103846752, LOC103834111,
LOC103872493, LOC103847505, LOC103829733, LOC103839018, LOC103839175, LOC103866378, LOC103830172, LOC103844529, LOC103846041, LOC103874909, LOC103866926, LOC103862436, LOC103867779, LOC103840181, LOC103846723, LOC103862298, LOC103857200, LOC103871513, LOC103836748, LOC103851060, LOC103841413, LOC103863747, LOC103852211, LOC103838625, LOC103830492,
LOC103844051, LOC103828441, LOC103846435, LOC103855123, LOC103843410, LOC103856230, LOC103855759, LOC103841916, LOC103873479, LOC103874259, LOC103845095, LOC103862008, LOC103853571, LOC103866775, LOC103846033, LOC103850761, LOC103836902, LOC103874427, LOC103866898, LOC103831068, LOC103845233, LOC103861764, LOC103845788, LOC103855882, LOC103844114,
LOC103865529, LOC103848179, LOC103827894, LOC103853723, LOC103865245, LOC103873688, LOC103853429, LOC103836195, LOC103833116, LOC103844777, LOC103832314, LOC103852622, LOC103866667, LOC103865460, LOC103853592, LOC103837741, LOC103831677, LOC103830611, LOC103846988, LOC103828263, LOC103834766, LOC103872412, LOC103835392, LOC103828683, LOC103836122,
LOC103858491, LOC103872767, LOC103842797, LOC103840927, LOC103875074, LOC103868194, LOC103831330, LOC103831424, LOC103843114, LOC103871475, LOC103832101, LOC103872447, LOC103863228, LOC103848725, LOC103868122, LOC103847244, LOC103871063, LOC103851616, LOC103865013, LOC103843920, LOC103837145, LOC103834253, LOC103872723, LOC103865496, LOC103841810,
LOC103857886, LOC103873511, LOC103842961, LOC103851385, LOC103853795, LOC103829593, LOC103846705, LOC103858378, LOC103872386, LOC103843406, LOC103831919, LOC103855280, LOC103863270, LOC103849579, LOC103835242, LOC103869072, LOC103872747, LOC103829847, LOC103833013, LOC103863119, LOC103867110, LOC103837273, LOC103865754, LOC103829498, LOC103850593,
LOC103841130, LOC103842669, LOC103835035, LOC103868379, LOC103845545, LOC103857350, LOC103866893, LOC103857466, LOC103830987, LOC103855124, LOC103858029, LOC103872797, LOC103860172, LOC103836196, LOC103870353, LOC103874962, LOC103853763, LOC103831761, LOC103873844, LOC103875055, LOC103831595, LOC103846813, LOC103871562, LOC103863089, LOC103865892,
LOC103858685, LOC103868210, LOC103861837, LOC103835022, LOC103830814, LOC103841368, LOC103862350, LOC103870745, LOC103873076, LOC103854963, LOC103856118, LOC103873125, LOC103866280, LOC103835424, LOC103842453, LOC103838671, LOC103845474, LOC103868708, LOC103845594, LOC103867400, LOC103855298, LOC103874975, LOC103249154, LOC103838971, LOC103846380,
LOC103862966, LOC103869461, LOC103863555, LOC103851633, LOC103832499, LOC103832158, LOC103838402, LOC103863220, LOC103857429, LOC103857572, LOC103861400, LOC103867092, LOC103832519, LOC103865319, LOC103856099, LOC103857339, LOC103832072, LOC103874185, LOC103854746, LOC103864463, LOC103866931, LOC103849697, LOC103846177, LOC103872455, LOC103835339,
LOC103843947, TRNAY-GUA, LOC103873921, LOC103833543, LOC103872410, LOC103840967, LOC103872400, LOC103843573, LOC103828809, TRNAL-CAA, LOC103861516, LOC103839458, LOC103868452, LOC103832427, LOC103838346, LOC103862979, LOC103847275, LOC103861927, LOC103860491, LOC103836978, LOC103842430, LOC103841014, LOC103857078, LOC103866307, LOC103873976,
LOC103827664, LOC103869087, LOC103844946, LOC103841316, LOC103874674, LOC103851300, LOC103839080, LOC103831631, LOC103856184, LOC103834913, LOC103846943, LOC103871949, LOC103851172, LOC103846294, LOC103874973, LOC103847578, LOC103835378, LOC103847272, LOC103856333, LOC103843576, LOC103857400, LOC103846460, LOC103855847, LOC103852748, LOC103841019,
LOC103860732, LOC103869667, LOC103852636, LOC103850051, LOC103832921, LOC103847219, LOC103868499, LOC103872212, LOC103870401, LOC103869630, LOC103842827, LOC103842120, LOC103874623, LOC103837213, LOC103847274, LOC103870321, LOC103842777, LOC103845272, LOC103829505, LOC103848887, LOC103839851, LOC103857129, LOC103870298, LOC103850651, LOC103867540,
LOC103863088, LOC103856270, LOC103837031, LOC103832548, LOC103862266, LOC103873639, LOC103845593, LOC103843642, LOC103830120, LOC103852519, LOC103866048, LOC103858505, LOC103865869, LOC103864168, LOC103833880, LOC103851505, LOC103858277, LOC103869281, LOC103867431, LOC103844191, LOC103853367, LOC103831556, LOC103832369, LOC103832591, LOC103850279,
LOC103836016, LOC103865961, LOC103845745, LOC103840807, LOC103842842, LOC103851014, LOC103850760, LOC103871088, LOC103862213, LOC103837116, LOC103827782, LOC103849881, LOC103841369, LOC103867300, LOC103850155, LOC103849815, LOC103865009, LOC103855880, LOC103869677, LOC103873010, LOC103840008, LOC103831378, LOC103860068, LOC103848535, LOC103829347,
LOC103850898, LOC103858832, LOC103843019, LOC103853551, LOC103840128, LOC103847333, LOC103862365, LOC103874631, LOC103868712, LOC103834869, LOC103852776, LOC103838427, LOC103845748, LOC103849482, LOC103849427, LOC103832131, LOC103861678, LOC103839567, LOC103873294, LOC103871675, LOC103844228, LOC103840584, LOC103846630, LOC103847085, LOC103836096,
LOC103865564, LOC103875021, LOC103840153, LOC103833795, LOC103859874, LOC103874562, LOC103852374, LOC103846237, LOC103829480, LOC103830360, LOC103834981, LOC103860013, LOC103855421, LOC103863645, LOC103857274, LOC103844778, LOC103831756, LOC103870506, LOC103872109, LOC103859792, LOC103867766, LOC103830179, LOC103840936, LOC103861269, LOC103865034,
LOC103830843, LOC103869872, LOC103847189, LOC103854985, LOC103855154, LOC103830472, LOC103852515, LOC103866202, LOC103872465, LOC103249159, LOC103866907, LOC103848201, LOC103834773, LOC103851377, LOC103848177, LOC103872798, LOC103859061, LOC103831003, LOC103831975, LOC103860553, LOC103863362, LOC103869139, LOC103846648, LOC103866705, LOC103844804,
LOC103845922, LOC103849251, LOC103842858, LOC103829709, LOC103856554, LOC103834283, LOC103846396, LOC103844796, LOC103857363, LOC103865572, LOC103874363, LOC103828580, LOC103861616, LOC103837607, LOC103850994, LOC103842072, LOC103863141, LOC103842887, LOC103863150, LOC103866325, LOC103846627, LOC103861109, LOC103837025, LOC103858621, LOC103839036,
LOC103862221, LOC103845896, LOC103845183, TRNAV-GAC, LOC103868025, LOC103865179, LOC103837299, LOC103829683, LOC103868426, LOC103841241, LOC103870987, LOC103870010, LOC103871875, LOC103874481, LOC103864480, LOC103861410, LOC103839543, LOC103856714, LOC103830379, LOC103860313, LOC103870332, LOC103844623, LOC103835192, LOC103834271, LOC103830054,
LOC103859672, LOC103858884, LOC103847506, LOC103835281, LOC103832410, LOC103873150, LOC103851782, LOC103861663, LOC103830906, LOC103852949, LOC103863782, LOC103836976, LOC103846355, LOC103855334, LOC103859471, LOC103841464, LOC103861191, LOC103829037, LOC103841739, LOC103854130, LOC103829982, LOC103840000, LOC103872429, LOC103863379, LOC103869460,
LOC103872077, LOC103846147, LOC103856725, LOC103851896, LOC103856284, LOC103858650, LOC103856923, LOC103862747, LOC103842237, LOC103871832, LOC103829495, LOC103836982, LOC103844831, LOC103852155, LOC103833785, LOC103870583, LOC103865356, TRNAF-GAA, MIR164A, LOC103842665, LOC103850006, LOC103866972, LOC103839737, TRNAH-GUG, LOC103837395,
LOC103853112, LOC103866438, LOC103840205, LOC103872739, LOC103859196, LOC103867285, LOC103841265, LOC103865647, LOC103871929, LOC103868278, LOC103866573, LOC103860061, LOC103857260, LOC103866094, LOC103844093, LOC103869418, LOC103854076, LOC103850306, LOC103874289, LOC103869006, LOC103873270, LOC103855059, LOC103872355, LOC103843675, LOC103851742,
LOC103852041, LOC103866544, LOC103851881, LOC103855282, LOC103842634, LOC103870663, LOC103872167, LOC103834245, LOC103844234, LOC103868027, LOC103874050, LOC103853698, LOC103860567, LOC103836414, LOC103859880, LOC103857844, LOC103844243, LOC103845383, LOC103859883, LOC103872788, LOC103854026, LOC103847299, LOC103863748, LOC103865215, LOC103869826,
LOC103868522, LOC103841392, LOC103854270, LOC103829536, LOC103873036, LOC103832405, LOC103847102, LOC103830191, LOC103873264, LOC103839824, LOC103853334, LOC103847129, LOC103854398, LOC103829559, LOC103831244, LOC103854794, LOC103870077, LOC103845438, LOC103869863, LOC103857957, LOC103874824, LOC103865214, LOC103843563, LOC103842465, LOC103846976,
LOC103864777, LOC103830154, LOC103829220, LOC103850602, LOC103847741, LOC103862344, LOC103858963, LOC103872169, LOC103872681, LOC103836439, TRNAD-GUC, LOC103875184, LOC103863472, LOC103831717, LOC103861652, LOC103844998, LOC103849526, LOC103852591, LOC103830026, LOC103845011, LOC103830362, LOC103857016, LOC103855892, LOC103858136, LOC103829387,
LOC103847454, LOC103836133, LOC103845171, LOC103836604, LOC103846133, LOC103855169, LOC103834171, LOC103865140, LOC103870976, LOC103856956, LOC103838016, LOC103863982, LOC103870263, LOC103832337, LOC103841408, LOC103840412, LOC103850273, LOC103842113, LOC103858598, LOC103834088, LOC103832516, LOC103849267, LOC103856282, LOC103858829, LOC103842813,
LOC103874575, LOC103864486, LOC103830606, LOC103872595, LOC103831185, LOC103840996, LOC103852220, LOC103871511, LOC103836097, LOC103858242, LOC103837396, LOC103867377, LOC103845319, LOC103865773, LOC103869206, LOC103828582, LOC103830609, LOC103869049, LOC103863108, LOC103851098, LOC103830033, LOC103873009, LOC103860681, LOC103847072, LOC103840275,
LOC103868983, LOC103875401, LOC103856411, LOC103841197, LOC103866506, LOC103857718, LOC103837005, LOC103864292, LOC103836440, LOC103842533, LOC103860780, LOC103846885, LOC103861651, TRNAS-AGA, LOC103842372, LOC103835791, LOC103836057, LOC103829050, LOC103847634, LOC103849745, LOC103845169, LOC103856922, LOC103846455, LOC103864553, LOC103842711,
LOC103849380, LOC103868128, LOC103845293, LOC103827840, LOC103872844, LOC103828812, LOC103856545, LOC103827654, LOC103843314, LOC103860174, LOC103861311, LOC103842503, LOC103838541, LOC103830072, LOC103839445, LOC103836188, LOC103829394, LOC103843455, LOC103839430, LOC103843674, LOC103830140, LOC103866887, LOC103827555, LOC103846683, LOC103840070,
LOC103836442, LOC103863482, LOC103836740, LOC103872901, LOC103873943, LOC103852164, LOC103844943, LOC103859901, LOC103862872, LOC103851378, LOC103860968, LOC103842190, LOC103854533, LOC103857567, LOC103851452, LOC103874336, LOC103844505, LOC103859839, LOC103839156, LOC103857088, LOC103873038, LOC103850565, LOC103829720, LOC103844293, LOC103841642,
LOC103864164, LOC103864677, LOC103837613, LOC103854643, LOC103863870, LOC103862489, LOC103834649, LOC103838525, LOC103863722, LOC103840248, LOC103860919, LOC103874276, LOC103850073, TRNAT-CGU, LOC103832686, LOC103856123, LOC103871842, LOC103851412, LOC103872653, LOC103862203, LOC103834813, LOC103837276, LOC103849580, LOC103829958, LOC103866817,
LOC103829232, LOC103863453, LOC103874994, LOC103869326, LOC103854271, LOC103839352, LOC103846697, LOC103855232, LOC103839133, LOC103854806, LOC103851840, LOC103855638, LOC103875201, LOC103856795, LOC103855671, LOC103829360, LOC103860926, LOC103862282, LOC103860923, LOC103831042, LOC103854627, LOC103857934, LOC103831242, LOC103847698, LOC103873267,
LOC103853587, LOC103835330, LOC103862086, LOC103829617, LOC103874907, LOC103832744, LOC103834515, LOC103832562, LOC103865832, LOC103851226, LOC103863852, LOC103872751, LOC103840256, LOC103866432, LOC103865421, LOC103865932, LOC103871787, LOC103855745, LOC103868967, LOC103872633, LOC103836951, LOC103842418, LOC103827645, LOC103842584, LOC103872710,
LOC103838131, LOC103843965, LOC103828511, LOC103847086, LOC103848658, LOC103831447, LOC103866916, LOC103869059, LOC103848970, LOC103867187, LOC103858556, LOC103828860, LOC103857678, LOC103830526, LOC103830781, LOC103859434, LOC103859388, LOC103859785
